Vancomycin resistance - Streptococcus rubneri
KEGG pathway srun01502
Organism: Streptococcus rubneri (Prokaryotes > Bacteria > Bacilli > Streptococcus)
The steps and any description are KEGG's general ones. This genome's genes are matched to them by orthology.
Only part of this genome's gene assignments is listed here.
Class: Human Diseases > Drug resistance: antimicrobial

Vancomycin (VCM) is a glycopeptide antibiotic agent that inhibits the synthesis of peptidolgycan in the production of bacterial cell walls. It is active in most Gram-positive bacteria and acts by binding to the D-Ala-D-Ala C-terminus of pentapeptide, thus blocking the addition of subunits to the peptidoglycan backbone. The resistance to VCM was first described among enterococci in the late 1980s in Europe. Subsequently, vancomycin-resistant enteococci (VRE) have been observed in many countries. The genes encoding resistance are carried on plasmids that can tranfer themselves from cell to cell and on tranponsons that can jump from plamids to the chromosome. Up to now, at least six resistance operon types are characterized, namely VanA, VanB, VanC, VanD, VanE and VanG. The VanA and VanB operons are detected on plasmids or in the chromosome, whereas the rest are found in the chromosome. In addition, Streptomyces, which is non-pathogenic, non-glycopeptide-producing actinomycete, also shows high-level resistance to VCM. In Streptomyces, novel genes (vanK and vanJ) are characterized with no counterparts found in the resistance clusters of pathogenic bacteria. The expression of vancomycin resistance pathway is induced by the VanS-VanR two component system, and D-Ala-D-Lac or D-Ala-D-Ser dipsipeptides are formed in place of D-Ala-D-Ala dipeptide. Thus, VCM cannot bind to pentadepsipeptide[D-Lac] or pentadepsipeptide[D-Ser]. The D-Ala-D-Lac variation shows high levels of resistance to VCM, especially in VanA type, wheras the D-Ala-D-Ser variation shows low levels of resistance. The modified pepidoglycan can interact with cross-linking enzymes (PBPs), thus cell wall is successfully formed.

[Genes]
* mraY (LPB404_03050): phospho-N-acetylmuramoyl-pentapeptide-transferase [K01000; EC 2.7.8.13]
* alr (LPB404_08610): alanine racemase [K01775; EC 5.1.1.1]
* LPB404_03925: D-alanine--D-alanine ligase [K01921; EC 6.3.2.4]
* LPB404_03930: UDP-N-acetylmuramoyl-tripeptide--D-alanyl-D-alanine ligase [K01929; EC 6.3.2.10]
* LPB404_03500: UDP-N-acetylglucosamine--N-acetylmuramyl-(pentapeptide) pyrophosphoryl-undecaprenol N-acetylglucosamine transferase [K02563; EC 2.4.1.227]
* LPB404_05080: M15 family metallopeptidase [K07260; EC 3.4.17.14]
* LPB404_08955: M15 family metallopeptidase [K07260; EC 3.4.17.14]
